Organism: Chondrus crispus
Source: MapMan bin assignment (Mercator4 X4, Ensembl Plants 39)

Genes assigned to this bin (1):
- CHC_T00001386001 (hypothetical protein)

MapMan bin: Chromatin organisation > chromatin remodeling complexes > ATPase core components > Snf2-like group > Chd1 chromatin remodeling factor
Identifier: 12.4.1.1.2
Parent bin: Chromatin organisation > chromatin remodeling complexes > ATPase core components > Snf2-like group
